# Carbon fixation in photosynthetic organisms - Dyadobacter pollutisoli
KEGG pathway dpf00710
Organism: Dyadobacter pollutisoli (Prokaryotes > Bacteria > Bacteroidota > Dyadobacter)
The steps and any description are KEGG's general ones. This genome's genes are matched to them by orthology.
Class: Metabolism > Energy metabolism

CAM (Crassulacean acid metabolism), dark (module M00168, complete in this genome)
1) Phosphoenolpyruvate + CO2 => Oxaloacetate. Orthophosphate + Oxaloacetate <=> H2O + Phosphoenolpyruvate + CO2 (R00345, EC 4.1.1.31). Catalysed by phosphoenolpyruvate carboxylase: ON006_25805.
2) Oxaloacetate => (S)-Malate. (S)-Malate + NAD+ <=> Oxaloacetate + NADH + H+ (R00342, EC 1.1.1.37). Catalysed by malate dehydrogenase: mdh (ON006_28950).

Reductive pentose phosphate cycle (Calvin cycle) (module M00165, partly present)
1) CO2 + D-Ribulose 1,5-bisphosphate => 3-Phospho-D-glycerate. Reaction R00024. No gene is listed for this step.
2) 3-Phospho-D-glycerate => 3-Phospho-D-glyceroyl phosphate. ATP + 3-Phospho-D-glycerate <=> ADP + 3-Phospho-D-glyceroyl phosphate (R01512, EC 2.7.2.3). Catalysed by phosphoglycerate kinase: ON006_17820.
3) 3-Phospho-D-glyceroyl phosphate => D-Glyceraldehyde 3-phosphate. D-Glyceraldehyde 3-phosphate + Orthophosphate + NAD+ <=> 3-Phospho-D-glyceroyl phosphate + NADH + H+ (R01061, EC 1.2.1.12). Catalysed by glyceraldehyde 3-phosphate dehydrogenase (phosphorylating): gap (ON006_09820), gap (ON006_12740).
4) D-Glyceraldehyde 3-phosphate <=> Glycerone phosphate (R01015, EC 5.3.1.1). Catalysed by triosephosphate isomerase (TIM): tpiA (ON006_25500).
5) D-Glyceraldehyde 3-phosphate + Glycerone phosphate => D-Fructose 1,6-bisphosphate. D-Fructose 1,6-bisphosphate <=> Glycerone phosphate + D-Glyceraldehyde 3-phosphate (R01068, EC 4.1.2.13). Catalysed by fructose-bisphosphate aldolase, class II: ON006_02315, fbaA (ON006_17765).
6) D-Fructose 1,6-bisphosphate => D-Fructose 6-phosphate. D-Fructose 1,6-bisphosphate + H2O <=> D-Fructose 6-phosphate + Orthophosphate (R00762, EC 3.1.3.11). Catalysed by fructose-1,6-bisphosphatase I: fbp (ON006_26730).
7) D-Fructose 6-phosphate + D-Glyceraldehyde 3-phosphate <=> D-Erythrose 4-phosphate + D-Xylulose 5-phosphate (R01067, EC 2.2.1.1). Catalysed by transketolase: ON006_08415, ON006_08420, ON006_18060, ON006_18080, ON006_30775, ON006_30780.
8) D-Erythrose 4-phosphate + Glycerone phosphate => Sedoheptulose 1,7-bisphosphate. Sedoheptulose 1,7-bisphosphate <=> Glycerone phosphate + D-Erythrose 4-phosphate (R01829, EC 4.1.2.13). Catalysed by fructose-bisphosphate aldolase, class II: ON006_02315, fbaA.
9) From the product of step 7: D-Erythrose 4-phosphate + D-Fructose 6-phosphate => Sedoheptulose 7-phosphate + D-Glyceraldehyde 3-phosphate. Sedoheptulose 7-phosphate + D-Glyceraldehyde 3-phosphate <=> D-Erythrose 4-phosphate + D-Fructose 6-phosphate (R08575, EC 2.2.1.2). Catalysed by transaldolase: fsa (ON006_18360).
10) From the product of step 8: Sedoheptulose 1,7-bisphosphate => Sedoheptulose 7-phosphate. Reaction R01845. No gene is listed for this step.
11) Sedoheptulose 7-phosphate + D-Glyceraldehyde 3-phosphate <=> D-Ribose 5-phosphate + D-Xylulose 5-phosphate (R01641, EC 2.2.1.1). Catalysed by transketolase: ON006_08415, ON006_08420, ON006_18060, ON006_18080, ON006_30775, ON006_30780.
12) D-Ribose 5-phosphate <=> D-Ribulose 5-phosphate (R01056, EC 5.3.1.6). Catalysed by ribose 5-phosphate isomerase B: ON006_07085.
13) From the product of step 11: D-Xylulose 5-phosphate => D-Ribulose 5-phosphate. D-Ribulose 5-phosphate <=> D-Xylulose 5-phosphate (R01529, EC 5.1.3.1). Catalysed by ribulose-phosphate 3-epimerase: rpe (ON006_18040).
14) D-Ribulose 5-phosphate => D-Ribulose 1,5-bisphosphate. Reaction R01523. No gene is listed for this step.

Further reactions
* (S)-Malate <=> Pyruvate + CO2. (S)-Malate + NADP+ <=> Pyruvate + CO2 + NADPH + H+ (R00216, EC 1.1.1.40). Catalysed by malate dehydrogenase (oxaloacetate-decarboxylating)(NADP+): ON006_06980.

Other genes on the map
* rpiB (ON006_19205): ribose 5-phosphate isomerase

Modules complete in this genome
* CAM (Crassulacean acid metabolism), dark (M00168)
